Solute transport > carrier-mediated transport > BART superfamily > BASS family
Brassica oleracea, MapMan bin assignment (PLAZA 5.0)

Identifier: 24.2.5.1
Parent bin: Solute transport > carrier-mediated transport > BART superfamily
Child terms with annotated genes: Solute transport > carrier-mediated transport > BART superfamily > BASS family > 2-keto acid transporter (BAT) (7); Solute transport > carrier-mediated transport > BART superfamily > BASS family > small solute transporter (BASS) (1)

Solute transport > carrier-mediated transport > BART superfamily > BASS family > 2-keto acid transporter (BAT) (7):
BolC3t15884H, BolC4t22476H, BolC4t28190H, BolC6t40265H, BolC7t41527H, BolC7t45715H, BolC9t56287H

Solute transport > carrier-mediated transport > BART superfamily > BASS family > small solute transporter (BASS) (1):
- BolC8t50765H
